AGORA2 Enterococcus faecalis ERR2230105: Valine, leucine, and isoleucine metabolism
Organism: Enterococcus faecalis ERR2230105
17 reactions and 8 genes.

1. (S)-2-methylbutanoyl-CoA:enzyme N6-(dihydrolipoyl)lysine S-(2-methylbutanoyl)transferase, EC 2.3.1.168
   2-methylbutanoyl-CoA(4-) + dihydrolipoamide <-> S-(2-Methylbutanoyl)-dihydrolipoamide + Coenzyme A  (cytosol)
   Genes: ERR2230105.contigs.RAST.CDS.2608

2. 3-methylbutanoyl-CoA:enzyme N6-(dihydrolipoyl)lysine, EC 2.3.1.168
   dihydrolipoamide + Isovaleryl-CoA <-> S-(2-Methylbutanoyl)-dihydrolipoamide + Coenzyme A  (cytosol)
   Genes: ERR2230105.contigs.RAST.CDS.2608

3. LPAMMBT2, EC 1.2.4.4
   2-Methyl-1-hydroxybutyl-TPP + lipoamide <-> S-(2-Methylbutanoyl)-dihydrolipoamide + Thiamine diphosphate  (cytosol)
   Genes: ERR2230105.contigs.RAST.CDS.2607 and ERR2230105.contigs.RAST.CDS.2606

4. Branched-chain alpha-keto acid dehydrogenase, E1 component, beta subunit (EC 1.2.4.4)
   3-methyl-2-oxobutanoate + proton + Thiamine diphosphate -> 2-Methyl-1-hydroxypropyl-TPP + Carbon dioxide  (cytosol)
   Genes: ERR2230105.contigs.RAST.CDS.2607 and ERR2230105.contigs.RAST.CDS.2606

5. LPAMMPT, EC 1.2.4.4
   2-Methyl-1-hydroxypropyl-TPP + lipoamide <-> S-(2-Methylpropanoyl)-dihydrolipoamide + Thiamine diphosphate  (cytosol)
   Genes: ERR2230105.contigs.RAST.CDS.2607 and ERR2230105.contigs.RAST.CDS.2606

6. 2-methylpropanoyl-coa[c]:enzyme N6-(dihydrolipoyl)lysine, EC 2.3.1.168
   dihydrolipoamide + isobutyryl-CoA(4-) <-> S-(2-Methylpropanoyl)-dihydrolipoamide + Coenzyme A  (cytosol)
   Genes: ERR2230105.contigs.RAST.CDS.2608

7. 3 methyl 2 oxopentanoate decarboxylase, EC 1.2.4.4
   3-methyl-2-oxopentanoate + proton + Thiamine diphosphate -> 2-Methyl-1-hydroxybutyl-TPP + Carbon dioxide  (cytosol)
   Genes: ERR2230105.contigs.RAST.CDS.2607 and ERR2230105.contigs.RAST.CDS.2606

8. 4-methyl-2-oxopentanoate decarboxylase, EC 1.2.4.4
   4-methyl-2-oxopentanoate + proton + Thiamine diphosphate -> 3-Methyl-1-hydroxybutyl-TPP + Carbon dioxide  (cytosol)
   Genes: ERR2230105.contigs.RAST.CDS.2606 and ERR2230105.contigs.RAST.CDS.2607

9. LPAMMBT, EC 1.2.4.4
   3-Methyl-1-hydroxybutyl-TPP + lipoamide <-> S-(3-Methylbutanoyl)-dihydrolipoamide + Thiamine diphosphate  (cytosol)
   Genes: ERR2230105.contigs.RAST.CDS.2606 and ERR2230105.contigs.RAST.CDS.2607

10. pyruvatethiamin diphosphate acetaldehydetransferase, EC 2.2.1.6
   proton + Pyruvate + Thiamine diphosphate -> Carbon dioxide + Hydroxy ethyl Thiamin diphosphate  (cytosol)
   Genes: ERR2230105.contigs.RAST.CDS.2180 or (ERR2230105.contigs.RAST.CDS.208 and ERR2230105.contigs.RAST.CDS.209)

11. 2-Acetolactate pyruvate-lyase (carboxylating), EC 2.2.1.6
   (S)-2-Acetolactate + Thiamine diphosphate <-> Hydroxy ethyl Thiamin diphosphate + Pyruvate  (cytosol)
   Genes: ERR2230105.contigs.RAST.CDS.2180

12. Lipoamide synthase, EC 1.2.4.1
   S-Acetyldihydrolipoamide + Thiamine diphosphate -> Hydroxy ethyl Thiamin diphosphate + lipoamide  (cytosol)
   Genes: ERR2230105.contigs.RAST.CDS.208 and ERR2230105.contigs.RAST.CDS.209

13. Isoleucine Transaminase, EC 2.6.1.42
   2-Oxoglutarate + L-isoleucine <-> 3-methyl-2-oxopentanoate + L-glutamate  (cytosol)
   Genes: ERR2230105.contigs.RAST.CDS.2476

14. Leucine Transaminase, EC 2.6.1.42, 2.6.1.6, 2.6.1.67
   2-Oxoglutarate + L-leucine <-> 4-methyl-2-oxopentanoate + L-glutamate  (cytosol)
   Genes: ERR2230105.contigs.RAST.CDS.2476

15. Valine Transaminase, EC 2.6.1.42, 2.6.1.6
   2-Oxoglutarate + L-valine <-> 3-methyl-2-oxobutanoate + L-glutamate  (cytosol)
   Genes: ERR2230105.contigs.RAST.CDS.2476

16. methylmalonate-semialdehyde dehydrogenase, EC 1.2.1.27
   2-methyl-3-oxopropanoate + Coenzyme A + Nicotinamide adenine dinucleotide -> Carbon dioxide + Nicotinamide adenine dinucleotide - reduced + Propanoyl-CoA  (cytosol)
   Genes: ERR2230105.contigs.RAST.CDS.2441

17. methylmalonate-semialdehyde dehydrogenase (malonic semialdehyde), EC 1.2.1.27
   Coenzyme A + 3-oxopropanoate + Nicotinamide adenine dinucleotide -> Acetyl-CoA + Carbon dioxide + Nicotinamide adenine dinucleotide - reduced  (cytosol)
   Genes: ERR2230105.contigs.RAST.CDS.2441